# Pantothenate and CoA biosynthesis - Macrobrachium nipponense (oriental river prawn)
KEGG pathway mnz00770
Organism: Macrobrachium nipponense (oriental river prawn) (Eukaryotes > Animals > other Arthropods > Crustaceans)
Genes are placed on KEGG's reference pathway by orthology. The organism may not use every step.
Class: Metabolism > Metabolism of cofactors and vitamins

[Coenzyme A biosynthesis, pantothenate => CoA (module M00120, complete in this genome)]
(1) Pantothenate => D-4'-Phosphopantothenate. ATP + Pantothenate <=> ADP + D-4'-Phosphopantothenate (R03018, EC 2.7.1.33). Catalysed by type II pantothenate kinase: 135202340.
(2) D-4'-Phosphopantothenate => (R)-4'-Phosphopantothenoyl-L-cysteine. ATP + D-4'-Phosphopantothenate + L-Cysteine <=> AMP + Diphosphate + (R)-4'-Phosphopantothenoyl-L-cysteine (R04230, EC 6.3.2.51). Catalysed by phosphopantothenate---cysteine ligase (ATP): Ppcs (135196446).
(3) (R)-4'-Phosphopantothenoyl-L-cysteine => Pantetheine 4'-phosphate. (R)-4'-Phosphopantothenoyl-L-cysteine <=> Pantetheine 4'-phosphate + CO2 (R03269, EC 4.1.1.36). Catalysed by phosphopantothenoylcysteine decarboxylase: 135225161, 135225162.
(4) Pantetheine 4'-phosphate <=> Dephospho-CoA. ATP + Pantetheine 4'-phosphate <=> Diphosphate + Dephospho-CoA (R03035, EC 2.7.7.3). Catalysed by phosphopantetheine adenylyltransferase / dephospho-CoA kinase: 135202859, 135202860.
(5) Dephospho-CoA => CoA. ATP + Dephospho-CoA <=> ADP + CoA (R00130, EC 2.7.1.24). Catalysed by phosphopantetheine adenylyltransferase / dephospho-CoA kinase: 135202859, 135202860.

[Pyrimidine degradation, uracil => beta-alanine, thymine => 3-aminoisobutanoate (module M00046, complete in this genome)]
(1) Uracil <=> 5,6-Dihydrouracil. 5,6-Dihydrouracil + NADP+ <=> Uracil + NADPH + H+ (R00978, EC 1.3.1.2). Catalysed by dihydropyrimidine dehydrogenase (NADP+): su(r) (135217295).
(2) 5,6-Dihydrouracil => 3-Ureidopropionate. 5,6-Dihydrouracil + H2O <=> 3-Ureidopropionate (R02269, EC 3.5.2.2). Catalysed by dihydropyrimidinase: CRMP (135206083).
(3) 3-Ureidopropionate => beta-Alanine. 3-Ureidopropionate + H2O <=> beta-Alanine + CO2 + Ammonia (R00905, EC 3.5.1.6). Catalysed by beta-ureidopropionase: 135201727.
(4) New starting compound: Thymine => (R)-5,6-Dihydrothymine. (R)-5,6-Dihydrothymine + NADP+ <=> Thymine + NADPH + H+ (R01415, EC 1.3.1.2). Catalysed by dihydropyrimidine dehydrogenase (NADP+): su(r).
(5) (R)-5,6-Dihydrothymine => (R)-3-Ureidoisobutyrate. (R)-5,6-Dihydrothymine + H2O <=> (R)-3-Ureidoisobutyrate (R03055, EC 3.5.2.2). Catalysed by dihydropyrimidinase: CRMP.
(6) (R)-3-Ureidoisobutyrate => (R)-3-Amino-2-methylpropanoate. (R)-3-Ureidoisobutyrate + H2O <=> (R)-3-Amino-2-methylpropanoate + CO2 + Ammonia (R04666, EC 3.5.1.6). Catalysed by beta-ureidopropionase: 135201727.

[Further reactions]
L-Valine <=> 3-Methyl-2-oxobutanoic acid. L-Valine + 2-Oxoglutarate <=> 3-Methyl-2-oxobutanoic acid + L-Glutamate (R01214, EC 2.6.1.42). Catalysed by branched-chain amino acid aminotransferase: Bcat (135198548).
L-Aspartate => beta-Alanine. L-Aspartate <=> beta-Alanine + CO2 (R00489, EC 4.1.1.11). Catalysed by sulfinoalanine decarboxylase / aspartate 1-decarboxylase: 135216909, 135204879, 135207534, 135207552, 135207563.
3-Aminopropanal => beta-Alanine. 3-Aminopropanal + NAD+ + H2O <=> beta-Alanine + NADH + H+ (R00904, EC 1.2.1.3). Catalysed by aldehyde dehydrogenase (NAD+): 135199003, 135213792, Aldh (135197990).
Pantetheine 4'-phosphate <=> Dephospho-CoA. Dephospho-CoA + H2O <=> Pantetheine 4'-phosphate + AMP (R03036, EC 3.6.1.9). Catalysed by ectonucleotide pyrophosphatase/phosphodiesterase family member 1/3: 135218513, 135221461, 135221659, 135221660, 135198381.
Pantetheine => Pantetheine 4'-phosphate. ATP + Pantetheine <=> ADP + Pantetheine 4'-phosphate (R02971, EC 2.7.1.33). Catalysed by type II pantothenate kinase: 135202340.
Pantetheine => Pantothenate. Pantetheine + H2O <=> Pantothenate + Cysteamine (R02973, EC 3.5.1.92). Catalysed by pantetheine hydrolase: 135215244, 135204321.
N-((R)-Pantothenoyl)-L-cysteine => (R)-4'-Phosphopantothenoyl-L-cysteine. ATP + N-((R)-Pantothenoyl)-L-cysteine <=> ADP + (R)-4'-Phosphopantothenoyl-L-cysteine (R04391, EC 2.7.1.33). Catalysed by type II pantothenate kinase: 135202340.

[Modules complete in this genome]
Pyrimidine degradation, uracil => beta-alanine, thymine => 3-aminoisobutanoate (M00046)
Coenzyme A biosynthesis, pantothenate => CoA (M00120)
